Severe drought

Organism: Triticum timopheevii subsp. timopheevii
Source: Plant Reactome R-TTI-9928831

Inferred computationally, by protein orthology, from the curated rice pathway; names of forms and residue numbers follow that pathway's proteins.

Part of: Flowering under drought stress

Steps (the source gives no order; links and order are inferred where one step's product is used by another):

Reaction 1: Expression of RCN1
Outputs: Homologues of RCN1
Takes place in: nucleoplasm
Activated by: Homologues of OsAREB8
Where:
  Homologues of RCN1 = any of Tritim_EIv0.3_1067060, Tritim_EIv0.3_0946320
  Homologues of OsAREB8 = any of Tritim_EIv0.3_1406040, Tritim_EIv0.3_1543430
Leads to: step 2

Reaction 2: Translocation of RCN1
Inputs: Homologues of RCN1 [nucleoplasm]
Outputs: Homologues of RCN1 [cytosol]

Reaction 3: Translocation of RCN:14-3-3 tetramer
Inputs: RCN:14-3-3 tetramer [cytosol]
Outputs: RCN:14-3-3 tetramer [nucleoplasm]
Where:
  RCN:14-3-3 tetramer = complex of 2 Ghost homologue of GF14C, 2 Homologues of RCN1
Leads to: step 4

Reaction 4: Formation of florigen repression complex
Inputs: RCN:14-3-3 tetramer + 2 Homologues of Phosphorylated FD1
Outputs: Florigen repression complex
Takes place in: nucleoplasm
Where:
  Homologues of Phosphorylated FD1 = any of phospho-Tritim_EIv0.3_0986420, phospho-Tritim_EIv0.3_1110740
  phospho-Tritim_EIv0.3_0986420: with phosphorylated residue
  phospho-Tritim_EIv0.3_1110740: with phosphorylated residue
  Florigen repression complex = complex of RCN:14-3-3 tetramer, 2 Homologues of Phosphorylated FD1

Reaction 5: Expression of ABF1
Outputs: Homologues of ABF1
Takes place in: nucleoplasm
Where:
  Homologues of ABF1 = any of Tritim_EIv0.3_0537620, Tritim_EIv0.3_0640060

Members (8): Tritim_EIv0.3_0537620, Tritim_EIv0.3_0640060, Tritim_EIv0.3_0946320, Tritim_EIv0.3_0986420, Tritim_EIv0.3_1067060, Tritim_EIv0.3_1110740, Tritim_EIv0.3_1406040, Tritim_EIv0.3_1543430